EMBL GEMs Bacillus daliensis CGMCC 1 10369: Fatty acid activation
Organism: Bacillus daliensis CGMCC 1 10369
3 reactions and 2 genes.
The model file names no subsystems; reactions are grouped by the subsystem or pathway that their identifiers have in BiGG, VMH, KEGG or MetaCyc, so a group may be only a fragment of its pathway.

- ATP + CoA + Hexadecanoate (n-C16:0) -> AMP + Palmitoyl-CoA (n-C16:0CoA) + Diphosphate in the cytosol. Fatty acid  CoA ligase  hexadecanoate (EC 6.2.1.3), encoded by WP_090841800.1 or WP_090843744.1.
- ATP + CoA + Hexadecenoate (n-C16:1) -> AMP + Hexadecenoyl-CoA (n-C16:1CoA) + Diphosphate in the cytosol. Fatty acid  CoA ligase  hexadecenoate, encoded by WP_090841800.1 or WP_090843744.1.
- ATP + CoA + Octadecenoate (n-C18:1) -> AMP + Octadecenoyl-CoA (n-C18:1CoA) + Diphosphate in the cytosol. Fatty acid  CoA ligase  octadecenoate, encoded by WP_090841800.1 or WP_090843744.1.

Genes: WP_090841800.1, WP_090843744.1